L-methionine biosynthesis via de novo pathway in Algicella marina

Class: Amino-acid biosynthesis. Proteins placed by automatic annotation (unreviewed entries).

Sub-pathway: L-homocysteine from O-succinyl-L-homoserine
Step 1 of 1. Genes: metZ (GO499_03280, A0A6P1SXS5)
  O-succinyl-L-homoserine + hydrogen sulfide = L-homocysteine + succinate [RHEA:27826]

Sub-pathway: L-homoserine from L-aspartate
Step 1 of 3: aspartate kinase (EC 2.7.2.4). Genes: GO499_10935 (A0A6P1T527)
  L-aspartate + ATP = 4-phospho-L-aspartate + ADP [RHEA:23776]
Step 2 of 3: aspartate-semialdehyde dehydrogenase (EC 1.2.1.11). Genes: asd (GO499_17170, A0A6P1T4W3)
  L-aspartate 4-semialdehyde + phosphate + NADP(+) = 4-phospho-L-aspartate + NADPH + H(+) [RHEA:24284]

Sub-pathway: O-acetyl-L-homoserine from L-homoserine
Step 1 of 1: homoserine O-acetyltransferase (EC 2.3.1.31). Genes: metAA (GO499_06930, A0A6P1SWX6)
  L-homoserine + acetyl-CoA = O-acetyl-L-homoserine + CoA [RHEA:13701]

Not placed at a step:
Other members. Genes: GO499_10800 (A0A6P1T1L5)
